Lipoate biosynthesis in Kroppenstedtia eburnea DSM 45196

Genome GCF_013282215.1 (Bacilli); 2 of 3 orthologous groups present.

- LipA, Lipoate synthase (COG0320; EC 2.8.1.8): GXN75_RS04545 (WP_009711616.1, 296 aa)
  [[Fe-S] cluster scaffold protein carrying a second [4Fe-4S](2+) cluster] + N(6)-octanoyl-L-lysyl-[protein] + 2 oxidized [2Fe-2S]-[ferredoxin] + 2 S-adenosyl-L-methionine + 4 H(+) = [[Fe-S] cluster scaffold protein] + N(6)-[(R)-dihydrolipoyl]-L-lysyl-[protein] + 4 Fe(3+) + 2 hydrogen sulfide + 2 5'-deoxyadenosine + 2 L-methionine + 2 reduced [2Fe-2S]-[ferredoxin]
- LplA, Lipoate-protein ligase A (COG0095; EC 6.3.1.20): GXN75_RS02960 (WP_076525735.1, 284 aa), GXN75_RS05535 (WP_009711828.1, 330 aa), GXN75_RS07800 (WP_076522728.1, 278 aa)
  L-lysyl-[lipoyl-carrier protein] + (R)-lipoate + ATP = N(6)-[(R)-lipoyl]-L-lysyl-[lipoyl-carrier protein] + AMP + diphosphate + H(+)
Not found in this genome: LipB (COG0321)
